Mureine biosynthesis in Pseudoglutamicibacter albus UMB0715

Genome GCF_002871855.1 (Actinomycetota); 11 of 11 orthologous groups present.

- MurA, UDP-N-acetylglucosamine enolpyruvyl transferase (COG0766; EC 2.5.1.7): CJ193_RS09495 (WP_101629466.1, 443 aa)
  phosphoenolpyruvate + UDP-N-acetyl-alpha-D-glucosamine = UDP-N-acetyl-3-O-(1-carboxyvinyl)-alpha-D-glucosamine + phosphate
- MurB, UDP-N-acetylmuramate dehydrogenase (COG0812; 1.3.1.98): CJ193_RS07095 (WP_233430910.1, 386 aa)
  UDP-N-acetyl-alpha-D-muramate + NADP(+) = UDP-N-acetyl-3-O-(1-carboxyvinyl)-alpha-D-glucosamine + NADPH + H(+)
- MurC, UDP-N-acetylmuramate-alanine ligase (COG0773; EC 6.3.2.8): CJ193_RS08580 (WP_101629616.1, 488 aa)
  UDP-N-acetyl-alpha-D-muramate + L-alanine + ATP = UDP-N-acetyl-alpha-D-muramoyl-L-alanine + ADP + phosphate + H(+)
- MurD, UDP-N-acetylmuramoylalanine-D-glutamate ligase (COG0771; EC 6.3.2.9): CJ193_RS08565 (WP_284627664.1, 512 aa)
  UDP-N-acetyl-alpha-D-muramoyl-L-alanine + D-glutamate + ATP = UDP-N-acetyl-alpha-D-muramoyl-L-alanyl-D-glutamate + ADP + phosphate + H(+)
- MurE, UDP-N-acetylmuramyl tripeptide synthase (COG0769; EC 6.3.2.13): CJ193_RS02720 (WP_101630248.1, 453 aa), CJ193_RS08550 (WP_180754679.1, 545 aa)
  UDP-N-acetyl-alpha-D-muramoyl-L-alanyl-D-glutamate + meso-2,6-diaminopimelate + ATP = UDP-N-acetyl-alpha-D-muramoyl-L-alanyl-gamma-D-glutamyl-meso-2,6-diaminopimelate + ADP + phosphate + H(+)
- MurF, UDP-N-acetylmuramyl pentapeptide synthase (COG0770; EC 6.3.2.10): CJ193_RS08555 (WP_101629620.1, 495 aa)
  UDP-N-acetyl-alpha-D-muramoyl-L-alanyl-gamma-D-glutamyl-L-lysine + D-alanyl-D-alanine + ATP = UDP-N-acetyl-alpha-D-muramoyl-L-alanyl-gamma-D-glutamyl-L-lysyl-D-alanyl-D-alanine + ADP + phosphate + H(+)
- Rfe, UDP-N-acetylmuramyl pentapeptide phosphotransferase/UDP-N-acetylglucosamine-1-phosphate transferase (COG0472; EC 2.7.8.13): CJ193_RS08560 (WP_101629619.1, 369 aa), CJ193_RS09145 (WP_101629520.1, 382 aa)
  UDP-N-acetyl-alpha-D-muramoyl-L-alanyl-gamma-D-glutamyl-L-lysyl-D-alanyl-D-alanine + di-trans,octa-cis-undecaprenyl phosphate = Mur2Ac(oyl-L-Ala-gamma-D-Glu-L-Lys-D-Ala-D-Ala)-di-trans,octa-cis-undecaprenyl diphosphate + UMP
- MurG, UDP-N-acetylglucosamine:LPS N-acetylglucosamine transferase (COG0707; EC 2.4.1.227): CJ193_RS08575 (WP_233430822.1, 367 aa)
  Mur2Ac(oyl-L-Ala-gamma-D-Glu-L-Lys-D-Ala-D-Ala)-di-trans,octa-cis-undecaprenyl diphosphate + UDP-N-acetyl-alpha-D-glucosamine = beta-D-GlcNAc-(1->4)-Mur2Ac(oyl-L-Ala-gamma-D-Glu-L-Lys-D-Ala-D-Ala)-di-trans,octa-cis-undecaprenyl diphosphate + UDP + H(+)
- MurI, Glutamate racemase (COG0796; EC 5.1.1.3): CJ193_RS09260 (WP_101629498.1, 317 aa)
  L-glutamate = D-glutamate
- DdlA, D-alanine-D-alanine ligase (COG1181; EC 6.3.2.4): CJ193_RS09510 (WP_101629463.1, 377 aa)
  2 D-alanine + ATP = D-alanyl-D-alanine + ADP + phosphate + H(+)
- Alr, Alanine racemase (COG0787; EC 5.1.1.1): CJ193_RS07500 (WP_101630616.1, 619 aa)
  L-alanine = D-alanine
